One subsystem of Path2Models BMID000000141799, a genome-scale metabolic model of Pan troglodytes: 6 reactions and 4 genes.
The model assigns no subsystems; reactions are grouped by the KEGG pathway of their KEGG reaction, so a group may be only a fragment of its pathway. Arrows are two-way because the pipeline did not curate directions.

reaction | equation | compartment | EC | gene rule | PMID
Thiamin-triphosphate phosphohydrolase | Thiamin triphosphate + H2O ⇌ H(+) + Thiamine diphosphate + phosphate | intracellular | 3.6.1.28 | THTPA or TPK1 | -
ATP:thiamine-diphosphate phosphotransferase | Thiamin triphosphate + ADP ⇌ ATP + Thiamine diphosphate | intracellular | 2.7.4.15, 2.7.6.2 | TPK1 or THTPA | -
Thiamin diphosphate phosphohydrolase | H2O + Thiamine diphosphate ⇌ H(+) + thiamine(1+) monophosphate(2-) + phosphate | intracellular | 3.6.1.15 | NTPCR | -
ATP:thiamin-phosphate phosphotransferase | ATP + thiamine(1+) monophosphate(2-) ⇌ ADP + Thiamine diphosphate | intracellular | 2.7.4.16 | NTPCR | -
ATP:thiamine diphosphotransferase | H(+) + AMP + Thiamine diphosphate ⇌ ATP + Thiamine | intracellular | 2.7.6.2 | TPK1 | -
L-cysteine:[ThiI] sulfurtransferase | L-cysteine zwitterion + [Enzyme]-cysteine ⇌ L-alanine zwitterion + [Enzyme]-S-sulfanylcysteine | intracellular | 2.8.1.7 | NFS1 | -

Subsystem: Thiamine metabolism